# Glycerophospholipid metabolism - Obesumbacterium proteus
KEGG pathway opo00564
Organism: Obesumbacterium proteus (Prokaryotes > Bacteria > Enterobacteria > Obesumbacterium)
Genes are placed on KEGG's reference pathway by orthology. The organism may not use every step.
Class: Metabolism > Lipid metabolism

## Phosphatidylethanolamine (PE) biosynthesis, PA => PS => PE (module M00093, complete in this genome)
1) Phosphatidate => CDP-diacylglycerol. CTP + Phosphatidate <=> Diphosphate + CDP-diacylglycerol (R01799, EC 2.7.7.41). Catalysed by phosphatidate cytidylyltransferase: cdsA (DSM2777_07805).
2) CDP-diacylglycerol => Phosphatidylserine. CDP-diacylglycerol + L-Serine <=> CMP + Phosphatidylserine (R01800, EC 2.7.8.8). Catalysed by CDP-diacylglycerol---serine O-phosphatidyltransferase: pssA (DSM2777_06775).
3) Phosphatidylserine => Phosphatidylethanolamine. Phosphatidylserine <=> Phosphatidylethanolamine + CO2 (R02055, EC 4.1.1.65). Catalysed by phosphatidylserine decarboxylase: DSM2777_23200.

## Further reactions
* 1,2-Diacyl-sn-glycerol => Phosphatidate. ATP + 1,2-Diacyl-sn-glycerol <=> ADP + Phosphatidate (R02240, EC 2.7.1.107). Catalysed by diacylglycerol kinase (ATP): DSM2777_01465.
* Phosphatidylcholine => 1-Acyl-sn-glycero-3-phosphocholine. Phosphatidylcholine + H2O <=> 1-Acyl-sn-glycero-3-phosphocholine + Fatty acid (R01315, EC 3.1.1.4). Catalysed by phospholipase A1/A2: DSM2777_02140.
* Phosphatidylcholine => 2-Acyl-sn-glycero-3-phosphocholine. Phosphatidylcholine + H2O <=> 2-Acyl-sn-glycero-3-phosphocholine + Fatty acid (R01316, EC 3.1.1.32). Catalysed by phospholipase A1/A2: DSM2777_02140.
* sn-Glycero-3-phosphocholine => sn-Glycerol 3-phosphate + Choline. sn-Glycero-3-phosphocholine + H2O <=> Choline + sn-Glycerol 3-phosphate (R01030, EC 3.1.4.46). Catalysed by glycerophosphoryl diester phosphodiesterase: ugpQ (DSM2777_04630), glpQ (DSM2777_05795), glpQ (DSM2777_08810).
* sn-Glycerol 3-phosphate <=> Glycerone phosphate. sn-Glycerol 3-phosphate + NAD+ <=> Glycerone phosphate + NADH + H+ (R00842, EC 1.1.1.94). Catalysed by glycerol-3-phosphate dehydrogenase (NAD(P)+): DSM2777_03275.
* 1-Acyl-sn-glycerol 3-phosphate => Phosphatidate. Phosphatidate + CoA <=> 1-Acyl-sn-glycerol 3-phosphate + Acyl-CoA (R02241, EC 2.3.1.51). Catalysed by 1-acyl-sn-glycerol-3-phosphate acyltransferase: DSM2777_01570.
* sn-Glycerol 3-phosphate <=> Glycerone phosphate. sn-Glycerol 3-phosphate + NADP+ <=> Glycerone phosphate + NADPH + H+ (R00844, EC 1.1.1.94). Catalysed by glycerol-3-phosphate dehydrogenase (NAD(P)+): DSM2777_03275.
* sn-Glycerol 3-phosphate <=> Glycerone phosphate. sn-Glycerol 3-phosphate + FAD <=> Glycerone phosphate + FADH2 (R00848, EC 1.1.5.3). Catalysed by glycerol-3-phosphate dehydrogenase: glpD (DSM2777_04665), DSM2777_05805; glycerol-3-phosphate dehydrogenase subunit B: DSM2777_05810; glycerol-3-phosphate dehydrogenase subunit C: glpC (DSM2777_05815).
* sn-Glycerol 3-phosphate => 1-Acyl-sn-glycerol 3-phosphate. sn-Glycerol 3-phosphate + Acyl-CoA <=> 1-Acyl-sn-glycerol 3-phosphate + CoA (R00851, EC 2.3.1.15). Catalysed by glycerol-3-phosphate O-acyltransferase: DSM2777_01470.
* sn-Glycerol 3-phosphate => 1-Acyl-sn-glycerol 3-phosphate. Acyl phosphate + sn-Glycerol 3-phosphate <=> 1-Acyl-sn-glycerol 3-phosphate + Orthophosphate (R12241, EC 2.3.1.275). Catalysed by acyl phosphate:glycerol-3-phosphate acyltransferase: DSM2777_22260.
* Phosphatidylserine => 2-Acyl-sn-glycero-3-phosphoserine. Phosphatidylserine + H2O <=> 2-Acyl-sn-glycero-3-phosphoserine + Fatty acid (R04034, EC 3.1.1.32). Catalysed by phospholipase A1/A2: DSM2777_02140.
* Ethanolamine <=> Acetaldehyde. Ethanolamine <=> Acetaldehyde + Ammonia (R00749, EC 4.3.1.7). Catalysed by ethanolamine ammonia-lyase large subunit: DSM2777_09480; ethanolamine ammonia-lyase small subunit: DSM2777_09485; ethanolamine utilization protein EutA: eutA (DSM2777_09475).
* Phosphatidylethanolamine => 1-Acyl-sn-glycero-3-phosphoethanolamine. Phosphatidylethanolamine + H2O <=> 1-Acyl-sn-glycero-3-phosphoethanolamine + Fatty acid (R02053, EC 3.1.1.4). Catalysed by phospholipase A1/A2: DSM2777_02140.
* sn-Glycero-3-phosphoethanolamine => Ethanolamine + sn-Glycerol 3-phosphate. sn-Glycero-3-phosphoethanolamine + H2O <=> Ethanolamine + sn-Glycerol 3-phosphate (R01470, EC 3.1.4.46). Catalysed by glycerophosphoryl diester phosphodiesterase: ugpQ, glpQ.
* Phosphatidylethanolamine => 2-Acyl-sn-glycero-3-phosphoethanolamine. Phosphatidylethanolamine + H2O <=> 2-Acyl-sn-glycero-3-phosphoethanolamine + Fatty acid (R02054, EC 3.1.1.32). Catalysed by phospholipase A1/A2: DSM2777_02140.
* 2-Acyl-sn-glycero-3-phosphoethanolamine => Phosphatidylethanolamine. Acyl-[acyl-carrier protein] + 2-Acyl-sn-glycero-3-phosphoethanolamine <=> Acyl-carrier protein + Phosphatidylethanolamine (R04864, EC 2.3.1.40). Catalysed by acyl-[acyl-carrier-protein]-phospholipid O-acyltransferase / long-chain-fatty-acid--[acyl-carrier-protein] ligase: DSM2777_21555.
* CDP-diacylglycerol => Phosphatidate. CDP-diacylglycerol + H2O <=> CMP + Phosphatidate (R01797, EC 3.6.1.26). Catalysed by CDP-diacylglycerol pyrophosphatase: DSM2777_04290, DSM2777_19455.
* CDP-diacylglycerol => Phosphatidylglycerophosphate. CDP-diacylglycerol + sn-Glycerol 3-phosphate <=> CMP + Phosphatidylglycerophosphate (R01801, EC 2.7.8.5). Catalysed by CDP-diacylglycerol---glycerol-3-phosphate 3-phosphatidyltransferase: DSM2777_08860.
* Phosphatidylglycerophosphate => Phosphatidylglycerol. Phosphatidylglycerophosphate + H2O <=> Phosphatidylglycerol + Orthophosphate (R02029, EC 3.1.3.27). Catalysed by phosphatidylglycerophosphatase A: DSM2777_19835; phosphatidylglycerophosphatase C: DSM2777_07925.
* Phosphatidylglycerol => Cardiolipin. 2 Phosphatidylglycerol <=> Cardiolipin + Glycerol (R07390, EC 2.7.8.-). Catalysed by cardiolipin synthase A/B: cls (DSM2777_15505).
* Phosphatidylglycerol => Cardiolipin. Phosphatidylglycerol + Phosphatidylethanolamine <=> Cardiolipin + Ethanolamine (R11062, EC 2.7.8.-). Catalysed by cardiolipin synthase C: DSM2777_18585.

## Other genes on the map
* DSM2777_04445: lysophospholipase [K01048; EC 3.1.1.5]

## Modules complete in this genome
* Phosphatidylethanolamine (PE) biosynthesis, PA => PS => PE (M00093)
